AGORA2 Paeniclostridium sordellii R32668: Valine, leucine, and isoleucine metabolism
Organism: Paeniclostridium sordellii R32668
17 reactions and 3 genes.
Reactions are grouped by the subsystem they have in other AGORA2 strains.

1. acyl-CoA dehydrogenase (Isobutiryl-CoA), EC 1.3.8.1
   2 isobutyryl-CoA(4-) + O2 => 2 2-Methylprop-2-enoyl-CoA + 2 H2O  (cytoplasm)
   Genes: Paeniclostridium_sordellii_R32668__.RAST.CDS.3131

2. dihydroxy-acid dehydratase (2,3-dihydroxy-3-methylbutanoate), EC 4.2.1.9
   (R)-2,3-Dihydroxy-3-methylbutanoate => 3-methyl-2-oxobutanoate + H2O  (cytoplasm)
   Genes: Paeniclostridium_sordellii_R32668__.RAST.CDS.1916

3. Valine Transaminase, EC 2.6.1.42, 2.6.1.6
   2-Oxoglutarate + L-valine <=> 3-methyl-2-oxobutanoate + L-glutamate  (cytoplasm)
   Genes: Paeniclostridium_sordellii_R32668__.RAST.CDS.2748

4. Isoleucine Transaminase, EC 2.6.1.42
   2-Oxoglutarate + L-isoleucine <=> 3-methyl-2-oxopentanoate + L-glutamate  (cytoplasm)
   Genes: Paeniclostridium_sordellii_R32668__.RAST.CDS.2748

5. 2-oxoisovalerate dehydrogenase (acylating; 3-methyl-2-oxopentanoate), EC 1.2.1.25
   3-methyl-2-oxopentanoate + CoA + NAD+ => 2-methylbutanoyl-CoA(4-) + CO2 + NADH  (cytoplasm)

6. (S)-2-methylbutanoyl-coa[c]:acceptor 2,3-oxidoreductase, EC 1.3.8.1, 1.3.8.7, 1.3.99.12
   2-methylbutanoyl-CoA(4-) + FAD <=> 2-methylcrotonoyl-CoA(4-) + FADH2  (cytoplasm)

7. (S)-2-methylbutanoyl-CoA:oxygen 2,3-oxidoreductase, EC 1.3.8.1
   2 2-methylbutanoyl-CoA(4-) + O2 => 2 2-methylcrotonoyl-CoA(4-) + 2 H2O  (cytoplasm)
   Genes: Paeniclostridium_sordellii_R32668__.RAST.CDS.3131

8. Leucine Transaminase, EC 2.6.1.42, 2.6.1.6, 2.6.1.67
   2-Oxoglutarate + L-leucine <=> 4-methyl-2-oxopentanoate + L-glutamate  (cytoplasm)
   Genes: Paeniclostridium_sordellii_R32668__.RAST.CDS.2748

9. 2-oxoisovalerate dehydrogenase (acylating; 4-methyl-2-oxopentaoate), EC 1.2.1.25
   4-methyl-2-oxopentanoate + CoA + NAD+ <=> CO2 + Isovaleryl-CoA + NADH  (cytoplasm)

10. 3-Methylbutanoyl-CoA:(acceptor) 2,3-oxidoreductase, EC 1.3.8.4
   FAD + Isovaleryl-CoA <=> 3-methylbut-2-enoyl-CoA(4-) + FADH2  (cytoplasm)

11. Methylcrotonyl-CoA carboxylase, EC 6.4.1.4
   3-methylbut-2-enoyl-CoA(4-) + ATP + Bicarbonate <=> trans-3-methylglutaconyl-CoA(5-) + ADP + H+ + phosphate  (cytoplasm)

12. (S)-3-Hydroxy-3-methylglutaryl-CoA hydro-lyase, EC 4.2.1.18
   Hydroxymethylglutaryl-CoA <=> trans-3-methylglutaconyl-CoA(5-) + H2O  (cytoplasm)

13. Dihydroxy-acid dehydratase (2,3-dihydroxy-3-methylpentanoate), EC 4.2.1.9
   (R)-2,3-Dihydroxy-3-methylpentanoate => 3-methyl-2-oxopentanoate + H2O  (cytoplasm)
   Genes: Paeniclostridium_sordellii_R32668__.RAST.CDS.1916

14. Leucine oxidation by gut bacteria
   2 H2O + 3 L-leucine => CO2 + 2 Isocaproate + Isovalerate, 3-Methylbutanoate + 3 Ammonium  (cytoplasm)

15. 2-Methylacetyl-CoA thiolase, EC 2.3.1.16
   2-methylacetoacetyl-CoA(4-) + CoA => Acetyl-CoA + Propanoyl-CoA  (cytoplasm)

16. 3-oxoacid CoA-transferase (Succinyl-CoA: acetoacetate), EC 2.8.3.5
   Acetoacetate + Succinyl-CoA <=> Acetoacetyl-CoA + Succinate  (cytoplasm)

17. Valine oxidation by gut bacteria
   4 H2O + 5 L-valine => CO2 + H+ + 6 Isobutyrate, 2-Methylpropanoate + 5 Ammonium  (cytoplasm)